# Protein modification > phosphorylation > protein serine/threonine phosphatase superfamily > PPM/PP2C Mn/Mg-dependent phosphatase families > clade G phosphatase (DBP)

Organism: Oropetium thomaeum
Source: MapMan bin assignment (PLAZA 5.0)

Genes assigned to this bin (6):
Ot_Chr2_g17533, Ot_Chr5_g27347, Ot_Chr1_g04530, Ot_Chr2_gn32580, Ot_Chr1_g21753, Ot_Chr3_g22926

Identifier: 18.4.25.2.7
Parent bin: Protein modification > phosphorylation > protein serine/threonine phosphatase superfamily > PPM/PP2C Mn/Mg-dependent phosphatase families
